Valine, leucine and isoleucine biosynthesis in Phytophthora infestans (strain T30-4)
Subsystem of Path2Models BMID000000140564, a genome-scale metabolic model of Phytophthora infestans (strain T30-4). It holds 16 reactions and 6 genes.
The model assigns no subsystems; reactions are grouped by the KEGG pathway of their KEGG reaction, so a group may be only a fragment of its pathway. Arrows are two-way because the pipeline did not curate directions.

1. 2-Acetolactate methylmutase, EC 1.1.1.86, 5.4.99.3
   3-hydroxy-3-methyl-2-oxobutanoate ⇌ 2-acetyllactate  (intracellular)
   Genes: PITG_02925

2. pyruvate:pyruvate acetaldehydetransferase (decarboxylating), EC 2.2.1.6, 4.1.3.18
   H(+) + 2 pyruvate ⇌ CO(2) + 2-acetyllactate  (intracellular)
   Genes: PITG_02740

3. pyruvate:2-oxobutanoate acetaldehydetransferase (decarboxylating), EC 2.2.1.6, 4.1.3.18
   H(+) + 2-oxobutanoate + pyruvate ⇌ (S)-2-hydroxy-2-ethyl-3-oxobutanoate + CO(2)  (intracellular)
   Genes: PITG_02740

4. (S)-2-Aceto-2-hydroxybutanoate:NADP+ oxidoreductase (isomerizing), EC 1.1.1.86, 5.4.99.3
   (S)-2-hydroxy-2-ethyl-3-oxobutanoate ⇌ (R)-3-hydroxy-3-methyl-2-oxopentanoate  (intracellular)
   Genes: PITG_02925

5. (R)-2,3-Dihydroxy-3-methylpentanoate:NADP+ oxidoreductase (isomerizing), EC 1.1.1.86
   H(+) + (R)-3-hydroxy-3-methyl-2-oxopentanoate + NADPH ⇌ (2R,3R)-2,3-dihydroxy-3-methylpentanoate + NADP(+)  (intracellular)
   Genes: PITG_02925

6. (R)-2,3-Dihydroxy-3-methylpentanoate hydro-lyase, EC 4.2.1.9
   H2O + (S)-3-methyl-2-oxovalerate ⇌ (2R,3R)-2,3-dihydroxy-3-methylpentanoate  (intracellular)
   Genes: PITG_22685

7. (R)-2,3-Dihydroxy-3-methylbutanoate:NADP+ oxidoreductase (isomerizing), EC 1.1.1.86
   H(+) + 3-hydroxy-3-methyl-2-oxobutanoate + NADPH ⇌ NADP(+) + 2,3-dihydroxy-3-methylbutanoate  (intracellular)
   Genes: PITG_02925

8. 2,3-Dihydroxy-3-methylbutanoate hydro-lyase, EC 4.2.1.9
   2,3-dihydroxy-3-methylbutanoate ⇌ H2O + 3-methyl-2-oxobutanoate  (intracellular)
   Genes: PITG_22685

9. L-Valine:2-oxoglutarate aminotransferase, EC 2.6.1.42, 2.6.1.6
   3-methyl-2-oxobutanoate + L-glutamate ⇌ L-valine zwitterion + 2-oxoglutarate  (intracellular)
   Genes: PITG_15449

10. L-Isoleucine:2-oxoglutarate aminotransferase, EC 2.6.1.42, 2.6.1.67
   2-oxoglutarate + L-isoleucine zwitterion ⇌ (S)-3-methyl-2-oxovalerate + L-glutamate  (intracellular)
   Genes: PITG_15449

11. L-Isoleucine:NAD+ oxidoreductase(deaminating), EC 1.4.1.9
   H2O + L-isoleucine zwitterion + NAD(+) ⇌ H(+) + NADH(2-) + NH4(+) + (S)-3-methyl-2-oxovalerate  (intracellular)
   Genes: PITG_15449

12. L-leucine:NAD+ oxidoreductase (deaminating), EC 1.4.1.9
   H(+) + NADH(2-) + NH4(+) + 4-methyl-2-oxopentanoate ⇌ L-leucine zwitterion + H2O + NAD(+)  (intracellular)
   Genes: PITG_15449

13. L-Leucine:2-oxoglutarate aminotransferase, EC 2.6.1.42, 2.6.1.6, 2.6.1.67
   4-methyl-2-oxopentanoate + L-glutamate ⇌ L-leucine zwitterion + 2-oxoglutarate  (intracellular)
   Genes: PITG_15449

14. L-Valine:NAD+ oxidoreductase(deaminating), EC 1.4.1.23, 1.4.1.9
   H(+) + NADH(2-) + NH4(+) + 3-methyl-2-oxobutanoate ⇌ L-valine zwitterion + H2O + NAD(+)  (intracellular)
   Genes: PITG_15449

15. L-Valine:pyruvate aminotransferase, EC 2.6.1.66
   3-methyl-2-oxobutanoate + L-alanine zwitterion ⇌ L-valine zwitterion + pyruvate  (intracellular)
   Genes: PITG_15449

16. L-threonine ammonia-lyase (2-oxobutanoate-forming), EC 4.3.1.19
   NH4(+) + 2-oxobutanoate ⇌ L-threonine zwitterion  (intracellular)
   Genes: PITG_07283 or PITG_08022